CTP biosynthesis via de novo pathway in Dialister hominis

Class: Pyrimidine metabolism. Proteins placed by automatic annotation (unreviewed entries).

Sub-pathway: UDP from UMP (UMPK route)
Step 1 of 1: UMP kinase (EC 2.7.4.22). Genes: pyrH (Dia5BBH33_10630, A0A8D4UUD1)
  UMP + ATP = UDP + ADP [RHEA:24400]

Sub-pathway: CTP from UDP
Step 2 of 2: CTP synthase (glutamine hydrolyzing) (EC 6.3.4.2). Genes: pyrG (Dia5BBH33_19460, A0A8D4UVZ4)
  UTP + L-glutamine + ATP + H2O = CTP + L-glutamate + ADP + phosphate + 2 H(+) [RHEA:26426]
  L-glutamine + H2O = L-glutamate + NH4(+) [RHEA:15889]
  UTP + NH4(+) + ATP = CTP + ADP + phosphate + 2 H(+) [RHEA:16597]
